Organism: Anoxybacillus flavithermus WK1, genome GCF_000019045.1 (Bacilli); 1 of 11 orthologous groups of one pathway present.

- EccE, Type VII secretion system protein EccE (COG6050): AFLV_RS02145 (WP_012574082.1, 120 aa)
Not found in this genome: EccA (COG1223), EccB (COG6049), EccC (COG6062), EspE (COG6052), EspF (COG6053), EspG (COG6054), EspH (COG6055), EspJ (COG6056), EspK (COG6057), EssA (COG6051)

Pathway or system: Type VII secretion system.
